# Selenocompound metabolism - Caenorhabditis remanei (nematode)
KEGG pathway crq00450
Organism: Caenorhabditis remanei (nematode) (Eukaryotes > Animals > other Ecdysozoa > Nematodes)
Genes are placed on KEGG's reference pathway by orthology. The organism may not use every step.
Class: Metabolism > Metabolism of other amino acids

[Reactions]
L-Selenocysteine => L-Alanine + Hydrogen selenide. L-Selenocysteine + Reduced acceptor <=> Hydrogen selenide + L-Alanine + Acceptor (R03599, EC 4.4.1.16). Catalysed by selenocysteine lyase: GCK72_006215.
Hydrogen selenide => Selenophosphoric acid. ATP + Hydrogen selenide + H2O <=> AMP + Selenophosphoric acid + Orthophosphate (R03595, EC 2.7.9.3). Catalysed by selenide, water dikinase: GCK72_014563.
O-Phosphoseryl-tRNA(Sec) + Selenophosphoric acid => L-Selenocysteinyl-tRNA(Sec). O-Phosphoseryl-tRNA(Sec) + Selenophosphoric acid + H2O <=> L-Selenocysteinyl-tRNA(Sec) + 2 Orthophosphate (R08224, EC 2.9.1.2). Catalysed by O-phospho-L-seryl-tRNASec:L-selenocysteinyl-tRNA synthase: GCK72_016506.
Selenate => Adenylyl selenate. ATP + Selenate <=> Diphosphate + Adenylyl selenate (R04929, EC 2.7.7.4). Catalysed by 3'-phosphoadenosine 5'-phosphosulfate synthase: GCK72_014368.
Se-Methyl-L-selenocysteine => Methaneselenol. Se-Methyl-L-selenocysteine + H2O <=> Pyruvate + Ammonia + Methaneselenol (R09366, EC 4.4.1.1, 4.4.1.13). Catalysed by kynurenine---oxoglutarate transaminase / cysteine-S-conjugate beta-lyase / glutamine---phenylpyruvate transaminase: GCK72_025535, GCK72_025546, GCK72_025548, GCK72_026281, GCK72_023073, GCK72_025858; cystathionine gamma-lyase: GCK72_006452, GCK72_006411.
Se-Methyl-L-selenocysteine => Methylselenopyruvate. Se-Methyl-L-selenocysteine + 4-Methylthio-2-oxobutanoic acid <=> Methylselenopyruvate + L-Methionine (R09373, EC 2.6.1.-). Catalysed by kynurenine---oxoglutarate transaminase / cysteine-S-conjugate beta-lyase / glutamine---phenylpyruvate transaminase: GCK72_025535, GCK72_025546, GCK72_025548, GCK72_026281, GCK72_023073, GCK72_025858.
L-Selenocystathionine => Selenohomocysteine. L-Selenocystathionine + H2O <=> Selenohomocysteine + Ammonia + Pyruvate (R04941, EC 4.4.1.13). Catalysed by kynurenine---oxoglutarate transaminase / cysteine-S-conjugate beta-lyase / glutamine---phenylpyruvate transaminase: GCK72_025535, GCK72_025546, GCK72_025548, GCK72_026281, GCK72_023073, GCK72_025858.
Selenohomocysteine => L-Selenomethionine. Selenohomocysteine + 5-Methyltetrahydropteroyltri-L-glutamate <=> L-Selenomethionine + Tetrahydropteroyltri-L-glutamate (R09365, EC 2.1.1.13). Catalysed by 5-methyltetrahydrofolate--homocysteine methyltransferase: GCK72_005863.
L-Selenomethionine => Methaneselenol. L-Selenomethionine + H2O <=> Methaneselenol + Ammonia + 2-Oxobutanoate (R04770, EC 4.4.1.1). Catalysed by cystathionine gamma-lyase: GCK72_006452, GCK72_006411.
L-Selenomethionine => Selenomethionyl-tRNA(Met). ATP + L-Selenomethionine + tRNA(Met) <=> AMP + Diphosphate + Selenomethionyl-tRNA(Met) (R04773, EC 6.1.1.10). Catalysed by methionyl-tRNA synthetase: GCK72_001505, GCK72_014138.
Selenite => Hydrogen selenide. Hydrogen selenide + 3 NADP+ + 3 H2O <=> Selenite + 3 NADPH + 5 H+ (R03596, EC 1.8.1.9). Catalysed by thioredoxin reductase (NADPH): GCK72_009305, GCK72_013812.
L-Seryl-tRNA(Sec) => O-Phosphoseryl-tRNA(Sec). L-Seryl-tRNA(Sec) + ATP <=> O-Phosphoseryl-tRNA(Sec) + ADP (R08223, EC 2.7.1.164). Catalysed by O-phosphoseryl-tRNA(Sec) kinase: GCK72_011070.
Methylselenic acid => Methaneselenol. 2 NADPH + 2 H+ + Methylselenic acid <=> 2 NADP+ + 2 H2O + Methaneselenol (R09372, EC 1.8.1.9). Catalysed by thioredoxin reductase (NADPH): GCK72_009305, GCK72_013812.
